(S)-3-hydroxy-3-methylglutaryl-CoA degradation in Halomonas alimentaria

Class: Metabolic intermediate metabolism. Proteins placed by automatic annotation (unreviewed entries).

Sub-pathway: acetoacetate from (S)-3-hydroxy-3-methylglutaryl-CoA
Step 1 of 1: hydroxymethylglutaryl-CoA lyase (EC 4.1.3.4). Genes: GRB96_14960 (A0A7X4W7C7)
  (3S)-3-hydroxy-3-methylglutaryl-CoA = acetoacetate + acetyl-CoA [RHEA:24404]
